Organism: Sinorhizobium fredii NGR234. Proteins placed by automatic annotation (unreviewed entries).

Sub-pathway: phenylpyruvate from prephenate
Step 1 of 1: prephenate dehydratase (EC 4.2.1.51). Genes: pheA (NGR_c35520, C3MC50)
  prephenate + H(+) = 3-phenylpyruvate + CO2 + H2O [RHEA:21648]

Pathway: L-phenylalanine biosynthesis (amino-acid biosynthesis) in Sinorhizobium fredii NGR234.
